L-isoleucine biosynthesis in Arenibacter nanhaiticus

Class: Amino-acid biosynthesis. Proteins placed by automatic annotation (unreviewed entries).

Sub-pathway: 2-oxobutanoate from L-threonine
Step 1 of 1: threonine ammonia-lyase (EC 4.3.1.19). Genes: ilvA (SAMN04487911_105151, A0A1M6DVJ5)
  L-threonine = 2-oxobutanoate + NH4(+) [RHEA:22108]

Sub-pathway: L-isoleucine from 2-oxobutanoate
Step 1 of 4: acetolactate synthase (EC 2.2.1.6). Genes: SAMN04487911_105153 (A0A1M6DW05), SAMN04487911_105154 (A0A1M6DW61)
  2 pyruvate + H(+) = (2S)-2-acetolactate + CO2 [RHEA:25249]
Step 2 of 4: ketol-acid reductoisomerase (NADP(+)) (EC 1.1.1.86); ketol-acid reductoisomerase [NAD(P)(+)] (EC 1.1.1.383). Genes: ilvC (SAMN04487911_105152, A0A1M6DVQ2)
  (2R)-2,3-dihydroxy-3-methylbutanoate + NADP(+) = (2S)-2-acetolactate + NADPH + H(+) [RHEA:22068]
  (2R,3R)-2,3-dihydroxy-3-methylpentanoate + NADP(+) = (S)-2-ethyl-2-hydroxy-3-oxobutanoate + NADPH + H(+) [RHEA:13493]
Step 3 of 4: dihydroxy-acid dehydratase (EC 4.2.1.9). Genes: ilvD (SAMN04487911_105155, A0A1M6DW93)
  (2R)-2,3-dihydroxy-3-methylbutanoate = 3-methyl-2-oxobutanoate + H2O [RHEA:24809]
  (2R,3R)-2,3-dihydroxy-3-methylpentanoate = (S)-3-methyl-2-oxopentanoate + H2O [RHEA:27694]
Step 4 of 4: branched-chain-amino-acid transaminase (EC 2.6.1.42). Genes: SAMN04487911_102218 (A0A1M6BIP3)
  L-leucine + 2-oxoglutarate = 4-methyl-2-oxopentanoate + L-glutamate [RHEA:18321]
  L-valine + 2-oxoglutarate = 3-methyl-2-oxobutanoate + L-glutamate [RHEA:24813]
  L-isoleucine + 2-oxoglutarate = (S)-3-methyl-2-oxopentanoate + L-glutamate [RHEA:24801]
